# Cell cycle organisation > mitosis and meiosis > meiotic recombination > meiotic crossover > RTR Holliday junction dissolution complex > helicase component RecQ4A

Organism: Tarenaya hassleriana
Source: MapMan bin assignment (PLAZA 5.0)

Genes assigned to this bin (1):
- THA.LOC104809610

Identifier: 13.3.5.5.3.1
Parent bin: Cell cycle organisation > mitosis and meiosis > meiotic recombination > meiotic crossover > RTR Holliday junction dissolution complex
